# Starch and sucrose metabolism - Aliarcobacter thereius
KEGG pathway athr00500
Organism: Aliarcobacter thereius (Prokaryotes > Bacteria > Campylobacterota > Aliarcobacter)
Projected from a reference pathway through KEGG orthologs, so not all of it need apply to this organism.
Class: Metabolism > Carbohydrate metabolism

Reactions:
D-Glucose 1-phosphate => UDP-glucose. UTP + D-Glucose 1-phosphate <=> Diphosphate + UDP-glucose (R00289, EC 2.7.7.9). Catalysed by UTP--glucose-1-phosphate uridylyltransferase: galU (ATH_1105).
D-Glucose 1-phosphate <=> D-Glucose 6-phosphate (R08639, EC 5.4.2.2). Catalysed by phosphomannomutase / phosphoglucomutase: ATH_1104.
D-Glucose 6-phosphate <=> D-Fructose 6-phosphate (R00771, EC 5.3.1.9). Catalysed by glucose-6-phosphate isomerase: pgi (ATH_1106).
